One subsystem of AGORA2 Eisenbergiella tayi ERR1022439, a genome-scale metabolic model of Eisenbergiella tayi ERR1022439, version 2.01: 5 reactions and 6 genes.

- Acetyl-CoA + L-glutamate -> N-acetyl-L-glutamate(2-) + CoA + H+ in the cytosol. N-acetylglutamate synthase (EC 2.3.1.1), encoded by ERR1022439.contigs.RAST.CDS.796 or ERR1022439.contigs.RAST.CDS.2210.
- 2-acetamido-5-oxopentanoate + NADP+ + phosphate <-> N-acetyl-L-gamma-glutamyl phosphate(3-) + H+ + NADPH in the cytosol. N-acetyl-g-glutamyl-phosphate reductase (EC 1.2.1.38), encoded by ERR1022439.contigs.RAST.CDS.2217.
- L-arginine + H2O -> Ornithine + Urea in the cytosol. Arginase (EC 3.5.3.1), encoded by ERR1022439.contigs.RAST.CDS.5215.
- Carbamoyl phosphate + Ornithine <-> L-citrulline + H+ + phosphate in the cytosol. ornithine carbamoyltransferase (EC 2.1.3.3), encoded by ERR1022439.contigs.RAST.CDS.844 or ERR1022439.contigs.RAST.CDS.798.
- L-Glutamate 5-semialdehyde -> 1-Pyrroline-5-carboxylate + H2O + H+ in the cytosol. L-Glutamate 5-Semialdehyde Dehydratase (Spontaneous), no gene assigned.

Genes: ERR1022439.contigs.RAST.CDS.796, ERR1022439.contigs.RAST.CDS.2210, ERR1022439.contigs.RAST.CDS.2217, ERR1022439.contigs.RAST.CDS.5215, ERR1022439.contigs.RAST.CDS.844, ERR1022439.contigs.RAST.CDS.798

Subsystem: Urea cycle